Organism: Dorcoceras hygrometricum. Proteins placed by automatic annotation (unreviewed entries).

Other members. Genes: F511_03337 (A0A2Z7BM98), F511_16025 (A0A2Z7CNL7)

Pathway: sucrose metabolism (glycan biosynthesis) in Dorcoceras hygrometricum.
